Purine and Pyrimidine Biosynthesis in Allosalinactinospora lopnorensis CA15 2
Subsystem of EMBL GEMs Allosalinactinospora lopnorensis CA15 2, a genome-scale metabolic model of Allosalinactinospora lopnorensis CA15 2. It holds 18 reactions and 20 genes.
The model file names no subsystems; reactions are grouped by the subsystem or pathway that their identifiers have in BiGG, VMH, KEGG or MetaCyc, so a group may be only a fragment of its pathway.

1. Adenylosuccinate synthase (ADSS), EC 6.3.4.4
   L-Aspartate + GTP + IMP => N6-(1,2-Dicarboxyethyl)-AMP + GDP + 2 H+ + Phosphate  (cytosol)
   Genes: WP_046471836.1

2. Adenylsuccinate lyase (ADSL1r), EC 4.3.2.2
   N6-(1,2-Dicarboxyethyl)-AMP <=> AMP + Fumarate  (cytosol)
   Genes: WP_046471839.1

3. Adenylosuccinate lyase (ADSL2r), EC 4.3.2.2
   (S)-2-[5-Amino-1-(5-phospho-D-ribosyl)imidazole-4-carboxamido]succinate <=> 5-Amino-1-(5-Phospho-D-ribosyl)imidazole-4-carboxamide + Fumarate  (cytosol)
   Genes: WP_046471839.1

4. Phosphoribosylaminoimidazolecarboxamide formyltransferase (AICART), EC 2.1.2.3
   10-Formyltetrahydrofolate + 5-Amino-1-(5-Phospho-D-ribosyl)imidazole-4-carboxamide <=> 5-Formamido-1-(5-phospho-D-ribosyl)imidazole-4-carboxamide + 5,6,7,8-Tetrahydrofolate  (cytosol)
   Genes: WP_046469787.1

5. IMP cyclohydrolase (IMPC), EC 3.5.4.10
   H2O + IMP <=> 5-Formamido-1-(5-phospho-D-ribosyl)imidazole-4-carboxamide  (cytosol)
   Genes: WP_046469787.1

6. Phosphoribosylglycinamide formyltransferase (GARFT), EC 2.1.2.2
   10-Formyltetrahydrofolate + N1-(5-Phospho-D-ribosyl)glycinamide <=> N2-Formyl-N1-(5-phospho-D-ribosyl)glycinamide + H+ + 5,6,7,8-Tetrahydrofolate  (cytosol)
   Genes: WP_082126786.1

7. Phosphoribosylformylglycinamidine synthase (PRFGS), EC 6.3.5.3
   ATP + N2-Formyl-N1-(5-phospho-D-ribosyl)glycinamide + L-Glutamine + H2O => ADP + 2-(Formamido)-N1-(5-phospho-D-ribosyl)acetamidine + L-Glutamate + H+ + Phosphate  (cytosol)
   Genes: WP_046469383.1 and WP_046469385.1

8. Phosphoribosylaminoimidazole synthase (PRAIS), EC 6.3.3.1
   ATP + 2-(Formamido)-N1-(5-phospho-D-ribosyl)acetamidine => ADP + 5-amino-1-(5-phospho-D-ribosyl)imidazole + 2 H+ + Phosphate  (cytosol)
   Genes: WP_046471784.1

9. Aspartate carbamoyltransferase (ASPCT), EC 2.1.3.2
   L-Aspartate + Carbamoyl phosphate => N-Carbamoyl-L-aspartate + H+ + Phosphate  (cytosol)
   Genes: WP_046470952.1

10. Dihydroorotase (DHORTS), EC 3.5.2.3
   (S)-Dihydroorotate + H2O <=> N-Carbamoyl-L-aspartate + H+  (cytosol)
   Genes: WP_046468428.1

11. Dihydoorotic acid dehydrogenase  irreversible (DHORDi), EC 1.3.99.11
   (S)-Dihydroorotate + O2 => Hydrogen peroxide + Orotate  (cytosol)

12. Orotate phosphoribosyltransferase (ORPT), EC 2.4.2.10
   Orotidine 5'-phosphate + Diphosphate <=> Orotate + 5-Phospho-alpha-D-ribose 1-diphosphate  (cytosol)
   Genes: WP_046471832.1

13. Glutamine phosphoribosyldiphosphate amidotransferase (GLUPRT), EC 2.4.2.14
   L-Glutamine + H2O + 5-Phospho-alpha-D-ribose 1-diphosphate => L-Glutamate + Diphosphate + 5-Phospho-beta-D-ribosylamine  (cytosol)
   Genes: WP_046471635.1 or WP_046471785.1

14. Phosphoribosylglycinamide synthase (PRAGSr), EC 6.3.4.13
   ATP + Glycine + 5-Phospho-beta-D-ribosylamine <=> ADP + N1-(5-Phospho-D-ribosyl)glycinamide + H+ + Phosphate  (cytosol)
   Genes: WP_046471837.1

15. IMP dehydrogenase (IMPD), EC 1.1.1.205
   H2O + IMP + NAD+ => H+ + NADH + Xanthosine 5'-phosphate  (cytosol)
   Genes: WP_046468415.1 or WP_046470042.1 or WP_046470699.1 or WP_046472548.1 or (WP_046470042.1 and WP_046470699.1 and WP_046471933.1)

16. GMP synthase (GMPS), EC 6.3.5.2
   ATP + Ammonium + Xanthosine 5'-phosphate => AMP + GMP + 2 H+ + Diphosphate  (cytosol)

17. Orotidine-5'-phosphate decarboxylase (OMPDC), EC 4.1.1.23
   H+ + Orotidine 5'-phosphate => CO2 + UMP  (cytosol)
   Genes: WP_046470948.1

18. Phosphoribosylaminoimidazolesuccinocarboxamide synthase (PRASCSi), EC 6.3.2.6
   5-amino-1-(5-phospho-D-ribosyl)imidazole-4-carboxylate + L-Aspartate + ATP => (S)-2-[5-Amino-1-(5-phospho-D-ribosyl)imidazole-4-carboxamido]succinate + ADP + H+ + Phosphate  (cytosol)
   Genes: WP_046471840.1